Carbohydrate metabolism > starch metabolism > granule initiation
Saccharum spontaneum, MapMan bin assignment (PLAZA 5.0)

Identifier: 3.2.1
Parent bin: Carbohydrate metabolism > starch metabolism
Child terms with annotated genes: Carbohydrate metabolism > starch metabolism > granule initiation > initiation factor (PTST2) (4); Carbohydrate metabolism > starch metabolism > granule initiation > initiation factor (MRC/PII1) (3); Carbohydrate metabolism > starch metabolism > granule initiation > initiation factor (MFP1) (7)

Carbohydrate metabolism > starch metabolism > granule initiation > initiation factor (PTST2) (4):
- Sspon.01G0025330-2B
- Sspon.01G0025320-1A
- Sspon.01G0025320-3D
- Sspon.01G0025320-2C

Carbohydrate metabolism > starch metabolism > granule initiation > initiation factor (MRC/PII1) (3):
Sspon.04G0016590-1A, Sspon.04G0016590-1T, Sspon.04G0016590-2D

Carbohydrate metabolism > starch metabolism > granule initiation > initiation factor (MFP1) (7):
Sspon.03G0022220-1A, Sspon.03G0022220-2B, Sspon.03G0022220-3C, Sspon.07G0011600-1A, Sspon.07G0011600-1P, Sspon.07G0011600-2B, Sspon.07G0011600-3C
